Organism: Kalanchoe fedtschenkoi
Source: KfedtschenkoiCyc enzyme list, placed on PMN pathways by enzyme name (computationally predicted pathway/genome database)

Reactions in order:
1. quercetin + 3'-phosphoadenylyl-sulfate => H+ + adenosine 3',5'-bisphosphate + quercetin 3-sulfate (EC 2.8.2.25)
   enzyme: quercetin 3-sulfotransferase, encoded by Kaladp1295s0001, Kaladp1295s0002, Kaladp1295s0003, Kaladp0016s0372, Kaladp0016s0373, Kaladp0016s0374, Kaladp0011s1237, Kaladp0565s0003, Kaladp0071s0143, Kaladp0071s0140, Kaladp0071s0142, Kaladp0037s0065, Kaladp0033s0155, Kaladp0061s0145, Kaladp0001s0157
2. quercetin 3-sulfate + 3'-phosphoadenylyl-sulfate => adenosine 3',5'-bisphosphate + H+ + quercetin-3,3'-bissulfate (EC 2.8.2.26)
   no enzyme is linked to this step in the database
3. quercetin-3,3'-bissulfate + 3'-phosphoadenylyl-sulfate => adenosine 3',5'-bisphosphate + quercetin 3,3',7-trissulfate (EC 2.8.2.28)
   no enzyme is linked to this step in the database
4. quercetin 3,3',7-trissulfate + 3'-phosphoadenylyl-sulfate => adenosine 3',5'-bisphosphate + H+ + quercetin 3, 3', 4', 7-tetrasulfate
   no enzyme is linked to this step in the database
5. quercetin 3-sulfate + 3'-phosphoadenylyl-sulfate => adenosine 3',5'-bisphosphate + H+ + quercetin-3,4'-bissulfate (EC 2.8.2.27)
   enzyme: quercetin 3-sulfate 4'-sulfotransferase, encoded by Kaladp0009s0024, Kaladp0058s0516
   follows step 1
6. quercetin-3,4'-bissulfate + 3'-phosphoadenylyl-sulfate => adenosine 3',5'-bisphosphate + quercetin 3, 4', 7-trisulfate
   no enzyme is linked to this step in the database
7. quercetin 3, 4', 7-trisulfate + 3'-phosphoadenylyl-sulfate => adenosine 3',5'-bisphosphate + H+ + quercetin 3, 3', 4', 7-tetrasulfate
   no enzyme is linked to this step in the database
8. S-adenosyl-L-methionine + quercetin => H+ + isorhamnetin + S-adenosyl-L-homocysteine (EC 2.1.1.42)
   enzyme: quercetin 3'-O-methyltransferase, encoded by Kaladp0042s0073, Kaladp0040s0579, Kaladp0003s0115
9. isorhamnetin + 3'-phosphoadenylyl-sulfate => adenosine 3',5'-bisphosphate + H+ + isorhamnetin 3-sulfate
   no enzyme is linked to this step in the database
10. isorhamnetin 3-sulfate + 3'-phosphoadenylyl-sulfate => H+ + adenosine 3',5'-bisphosphate + isorhamnetin 3, 4'-bisulfate
   no enzyme is linked to this step in the database

Genes (20): Kaladp1295s0001, Kaladp1295s0002, Kaladp1295s0003, Kaladp0016s0372, Kaladp0016s0373, Kaladp0016s0374, Kaladp0011s1237, Kaladp0565s0003, Kaladp0071s0143, Kaladp0071s0140, Kaladp0071s0142, Kaladp0037s0065, Kaladp0033s0155, Kaladp0061s0145, Kaladp0001s0157, Kaladp0009s0024, Kaladp0058s0516, Kaladp0042s0073, Kaladp0040s0579, Kaladp0003s0115

The pathway described above is: quercetin sulfate biosynthesis

Identifier: PWY-6199
Synonyms: quercetin sulphate biosynthesis
Pathway class: Flavonol Biosynthesis
Linked pathways: quercetin -> flavonol biosynthesis -> quercetin glycoside biosynthesis (Arabidopsis) -> methylquercetin biosynthesis
Evidence in the reference record: experimental
References: PMID 17095238, 1309801, 1741382, 16666908

Summary (from the reference record of this pathway):
Flavonoids are a class of plant secondary metabolites widely distributed in the plant kingdom. Over 10,000 flavonoids have been described in the literature [PMID 17587669]. They display important functions as attractants for pollinators, protective agents against UV light and various pathogens, antibiotics, and signal molecules involved in symbiosis with Rhizobia. Apart from their biological functions, they are also known for their antioxidant and anticancer and other bioactivities in humans. Flavonoids are usually found as water-soluble glycosides. However, the occurrence of methoxylated, acylated or sulfated derivatives of flavonoids have also been reported in plants. The presence of over 80 different flavonoids sulfates has been reported from various plant species. Enzymatic sulfonation of flavonoids is catalyzed by a family of sulfotransferases (STs) that transfer the sulfonate group of 3'-phosphoadenylyl-sulfate to the hydroxyl group of a flavonoid to produce a sulfate flavonoid ester.
